AGORA2 Oceanobacillus massiliensis str N diop: Fatty acid oxidation
Organism: Oceanobacillus massiliensis str N diop
8 reactions and 8 genes.
Reactions are grouped by the subsystem they have in other AGORA2 strains.

1. acetyl-CoA C-acyltransferase (butanoyl-CoA) (r), EC 2.3.1.16
   Acetyl-CoA + Butanoyl-CoA ⇌ 3-Oxohexanoyl-CoA + CoA  (cytoplasm)
   Genes: OMHG_RS03650 or OMHG_RS01080 or OMHG_RS02165 or OMHG_RS00690 or OMHG_RS02165 or OMHG_RS00690 or OMHG_RS01080
   MetaNetX MNXR343

2. acetyl-CoA C-acyltransferase (hexanoyl-CoA) (r), EC 2.3.1.16
   Acetyl-CoA + Hexanoyl-CoA (n-C6:0CoA) ⇌ 3-Oxooctanoyl-CoA + CoA  (cytoplasm)
   Genes: OMHG_RS03650 or OMHG_RS00690 or OMHG_RS02165 or OMHG_RS01080
   MetaNetX MNXR344

3. acetyl-CoA C-acyltransferase (octanoyl-CoA) (r), EC 2.3.1.16
   Acetyl-CoA + Octanoyl-CoA (n-C8:0CoA) ⇌ 3-Oxodecanoyl-CoA + CoA  (cytoplasm)
   Genes: OMHG_RS03650 or OMHG_RS01080 or OMHG_RS00690 or OMHG_RS02165
   MetaNetX MNXR345

4. acetyl-CoA C-acyltransferase (decanoyl-CoA) (r), EC 2.3.1.16
   Acetyl-CoA + Decanoyl-CoA (n-C10:0CoA) ⇌ 3-Oxododecanoyl-CoA + CoA  (cytoplasm)
   Genes: OMHG_RS03650 or OMHG_RS01080 or OMHG_RS00690 or OMHG_RS02165
   MetaNetX MNXR346

5. acetyl-CoA C-acyltransferase (dodecanoyl-CoA) (r), EC 2.3.1.16
   Acetyl-CoA + Dodecanoyl-CoA (n-C12:0CoA) ⇌ 3-Oxotetradecanoyl-CoA + CoA  (cytoplasm)
   Genes: OMHG_RS03650 or OMHG_RS01080 or OMHG_RS02165 or OMHG_RS00690
   MetaNetX MNXR347

6. acetyl-CoA C-acyltransferase (tetradecanoyl-CoA) (r), EC 2.3.1.16
   Acetyl-CoA + Tetradecanoyl-CoA (n-C14:0CoA) ⇌ 3-oxopalmitoyl-CoA(4-) + CoA  (cytoplasm)
   Genes: OMHG_RS03650 or OMHG_RS00690 or OMHG_RS02165 or OMHG_RS01080
   MetaNetX MNXR348

7. Acetyl Coenzyme A Acp Transacylase, EC 2.3.1.38
   acyl carrier protein + Acetyl-CoA ⇌ Acetyl-ACP + CoA  (cytoplasm)
   Genes: (OMHG_RS08300 or OMHG_RS14005) and OMHG_RS08295
   MetaNetX MNXR35617

8. Malonyl Coenzyme A-Acp Transacylase, EC 2.3.1.85
   acyl carrier protein + Malonyl-CoA ⇌ CoA + Malonyl-[acyl-carrier protein]  (cytoplasm)
   Genes: OMHG_RS06505
   MetaNetX MNXR35619